EMBL GEMs Bauldia litoralis ATCC 35022: Anaplerotic Reactions
Organism: Bauldia litoralis ATCC 35022
5 reactions and 7 genes.
The model file names no subsystems; reactions are grouped by the subsystem or pathway that their identifiers have in BiGG, VMH, KEGG or MetaCyc, so a group may be only a fragment of its pathway.

reaction | equation | compartment | EC | gene rule | PMID
ICL: Isocitrate lyase | Isocitrate -> Glyoxylate + Succinate | cytosol | 4.1.3.1 | WP_090879813.1 | -
MALS: Malate synthase | Acetyl-CoA + Glyoxylate + H2O -> CoA + H+ + L-Malate | cytosol | 2.3.3.9 | WP_090876811.1 | -
ME2: Malic enzyme (NADP) | L-Malate + NADP+ -> CO2 + NADPH + Pyruvate | cytosol | 1.1.1.40 | WP_090877883.1 or WP_090879206.1 | -
PPA: Inorganic diphosphatase | H2O + Diphosphate -> H+ + 2 Phosphate | cytosol | 3.6.1.1 | WP_090875009.1 or WP_090878398.1 or WP_090880673.1 | -
PPA2: Inorganic triphosphatase | H2O + Inorganic triphosphate -> H+ + Phosphate + Diphosphate | cytosol | 3.6.1.25 | WP_090875009.1 or WP_090878398.1 | -